441162.11 (emmamglass/ProbioticsAndWomensHealth): Peptidoglycan biosynthesis
Organism: Burkholderia oklahomensis C6786
8 reactions and 14 genes.
The model file names no subsystems; reactions are grouped by the subsystem or pathway that their identifiers have in BiGG, VMH, KEGG or MetaCyc, so a group may be only a fragment of its pathway.
Gene identifiers with a prefix, such as mor:MOC_1040, appear to be sequence matches in KEGG and can belong to other species.

1. Undecaprenyl-diphosphate phosphohydrolase (rxn03901_c), EC 3.6.1.27
   Bactoprenyl diphosphate + H2O → Phosphate + 2 H+ + Undecaprenylphosphate  (cytosol)
   Genes: mor:MOC_1040 or tmai:FVE67_06405 or boc:BG90_193 or boc:BG90_2430 or boc:BG90_4091 or xau:Xaut_2555

2. Udpmurac(Oyl-L-Ala-D-Gamma-Glu-L-Lys-D-Ala-D-Ala):Undecaprenyl-Phosphate Phospho-N-Acetylmuramoyl-Pentapeptide-Transferase (rxn03903_c), EC 2.7.8.13
   UDPMurAc(oyl-L-Ala-D-gamma-Glu-L-Lys-D-Ala-D-Ala) + Undecaprenylphosphate ⇌ MurAc(oyl-L-Ala-D-gamma-Glu-L-Lys-D-Ala-D-Ala)-diphospho- undecaprenol + UMP  (cytosol)
   Genes: boc:BG90_2011

3. Udp-N-Acetylmuramoyl-L-Alanyl-Gamma-D-Glutamyl-Meso-2,6-Diaminopimeloyl-D-Alanyl-D-Alanine:Undecaprenyl-Phosphate Phospho-N-Acetylmuramoyl-Pentapeptide-Transferase (rxn03904_c), EC 2.7.8.13
   Undecaprenylphosphate + UDP-N-acetylmuramoyl-L-alanyl-D-glutamyl-6-carboxy-L-lysyl-D-alanyl- D-alanine ⇌ UMP + Undecaprenyl-diphospho-N-acetylmuramoyl-L-alanyl-D-glutamyl-meso-2-6-diaminopimeloyl-D-alanyl-D-alanine  (cytosol)
   Genes: boc:BG90_2011

4. Udp-N-Acetyl-D-Glucosamine:Undecaprenyl-Diphospho-N-Acetylmuramoyl-L-Alanyl-Gamma-D-Glutamyl-Meso-2,6-Diaminopimeloyl-D-Alanyl-D-Alanine 4-Beta-N-Acetylglucosaminlytransferase (rxn03408_c), EC 2.4.1.227
   Undecaprenyl-diphospho-N-acetylmuramoyl-L-alanyl-D-glutamyl-meso-2-6-diaminopimeloyl-D-alanyl-D-alanine + UDP-N-acetylglucosamine ⇌ Undecaprenyl-diphospho-N-acetylmuramoyl--N-acetylglucosamine-L-ala-D-glu-meso-2-6-diaminopimeloyl-D-ala-D-ala + UDP  (cytosol)
   Genes: lxy:O159_16300 or boc:BG90_2015

5. Udp-N-Acetyl-D-Glucosamine:N-Acetyl-Alpha-D-Muramyl(Oyl-L-Ala-Gamma-D-Glu-L-Lys-D-Ala-D-Ala)-Diphosphoundecaprenol 4-Beta-N-Acetylglucosaminlytransferase (rxn03933_c), EC 2.4.1.227
   MurAc(oyl-L-Ala-D-gamma-Glu-L-Lys-D-Ala-D-Ala)-diphospho- undecaprenol + UDP-N-acetylglucosamine ⇌ Undecaprenyl-diphospho-N-acetylmuramoyl-(N-acetylglucosamine)-L-alanyl-gamma-D-glutamyl-L-lysyl-D-alanyl-D-alanine + UDP  (cytosol)
   Genes: lxy:O159_16300 or boc:BG90_2015

6. Udp-N-Acetylmuramoyl-L-Alanyl-D-Glutamyl-L-Lysine:Alanyl-D-Alanine Ligase (Adp-Forming) (rxn03140_c), EC 6.3.2.10
   UDP-N-acetylmuramoyl-L-alanyl-D-glutamyl-L-lysine + ATP + Ala-Ala ⇌ UDP-N-acetylmuramoyl-L-alanyl-D-glutamyl-L-lysyl-D-alanyl-D-alanine + ADP + Phosphate + H+  (cytosol)
   Genes: boc:BG90_2010 or halk:CUU95_12670 or dsf:UWK_01734 or hmo:HM1_1592 or net:Neut_0908

7. UDP-N-acetylmuramoyl-L-alanyl-D-glutamate:L-lysine ligase (rxn02010_c), EC 6.3.2.7
   ATP + L-Lysine + UDP-N-acetylmuramoyl-L-alanyl-D-glutamate → UDP-N-acetylmuramoyl-L-alanyl-gamma-D-glutamyl-L-lysine + ADP + Phosphate + H+  (cytosol)

8. UDP-N-acetylmuramoyl-L-alanyl-D-glutamyl-L-lysine:alanyl-D-alanine (rxn03141_c), EC 6.3.2.10
   UDP-N-acetylmuramoyl-L-alanyl-gamma-D-glutamyl-L-lysine + ATP + Ala-Ala → UDPMurAc(oyl-L-Ala-D-gamma-Glu-L-Lys-D-Ala-D-Ala) + ADP + Phosphate + H+  (cytosol)

Genes: mor:MOC_1040, tmai:FVE67_06405, boc:BG90_193, boc:BG90_2430, boc:BG90_4091, xau:Xaut_2555, boc:BG90_2010, halk:CUU95_12670, dsf:UWK_01734, hmo:HM1_1592, net:Neut_0908, lxy:O159_16300, boc:BG90_2015, boc:BG90_2011